A KEGG organism pathway
Organism: Arthrobacter agilis (Prokaryotes > Bacteria > Actinomycetota > Arthrobacter)
Projected from a reference pathway through KEGG orthologs, so not all of it need apply to this organism.
Only part of this genome's gene assignments is listed here.

Reaction sequence 1:
(1) 5-Phospho-alpha-D-ribose 1-diphosphate <=> 1-(5-Phospho-D-ribosyl)-ATP. 1-(5-Phospho-D-ribosyl)-ATP + Diphosphate <=> ATP + 5-Phospho-alpha-D-ribose 1-diphosphate (R01071, EC 2.4.2.17). Catalysed by ATP phosphoribosyltransferase: hisG (NCTC2676_1_01254).
(2) 1-(5-Phospho-D-ribosyl)-ATP => Phosphoribosyl-AMP. 1-(5-Phospho-D-ribosyl)-ATP + H2O <=> Phosphoribosyl-AMP + Diphosphate (R04035, EC 3.6.1.31). Catalysed by phosphoribosyl-ATP pyrophosphohydrolase: hisE (NCTC2676_1_01253).
(3) Phosphoribosyl-AMP => 5-(5-Phospho-D-ribosylaminoformimino)-1-(5-phosphoribosyl)-imidazole-4-carboxamide. Phosphoribosyl-AMP + H2O <=> 5-(5-Phospho-D-ribosylaminoformimino)-1-(5-phosphoribosyl)-imidazole-4-carboxamide (R04037, EC 3.5.4.19). Catalysed by phosphoribosyl-AMP cyclohydrolase: NCTC2676_1_01257.
(4) 5-(5-Phospho-D-ribosylaminoformimino)-1-(5-phosphoribosyl)-imidazole-4-carboxamide <=> N-(5'-Phospho-D-1'-ribulosylformimino)-5-amino-1-(5''-phospho-D-ribosyl)-4-imidazolecarboxamide (R04640, EC 5.3.1.16). Catalysed by phosphoribosyl isomerase A: priA_1 (NCTC2676_1_00994).
(5) N-(5'-Phospho-D-1'-ribulosylformimino)-5-amino-1-(5''-phospho-D-ribosyl)-4-imidazolecarboxamide => D-erythro-1-(Imidazol-4-yl)glycerol 3-phosphate. N-(5'-Phospho-D-1'-ribulosylformimino)-5-amino-1-(5''-phospho-D-ribosyl)-4-imidazolecarboxamide + L-Glutamine <=> D-erythro-1-(Imidazol-4-yl)glycerol 3-phosphate + 1-(5'-Phosphoribosyl)-5-amino-4-imidazolecarboxamide + L-Glutamate (R04558, EC 4.3.2.10). Catalysed by imidazole glycerol-phosphate synthase subunit HisF: hisF (NCTC2676_1_01255); imidazole glycerol-phosphate synthase subunit HisH: hisH (NCTC2676_1_00992).
(6) D-erythro-1-(Imidazol-4-yl)glycerol 3-phosphate => 3-(Imidazol-4-yl)-2-oxopropyl phosphate. D-erythro-1-(Imidazol-4-yl)glycerol 3-phosphate <=> 3-(Imidazol-4-yl)-2-oxopropyl phosphate + H2O (R03457, EC 4.2.1.19). Catalysed by imidazoleglycerol-phosphate dehydratase: hisB (NCTC2676_1_00991).
(7) 3-(Imidazol-4-yl)-2-oxopropyl phosphate <=> L-Histidinol phosphate. L-Histidinol phosphate + 2-Oxoglutarate <=> 3-(Imidazol-4-yl)-2-oxopropyl phosphate + L-Glutamate (R03243, EC 2.6.1.9). Catalysed by histidinol-phosphate aminotransferase: hisC (NCTC2676_1_00990), pat (NCTC2676_1_02890).
(8) L-Histidinol phosphate => L-Histidinol. L-Histidinol phosphate + H2O <=> L-Histidinol + Orthophosphate (R03013, EC 3.1.3.15). Catalysed by histidinol-phosphatase: hisN (NCTC2676_1_01974).
(9) L-Histidinol => L-Histidinal. L-Histidinol + NAD+ <=> L-Histidinal + NADH + H+ (R03012, EC 1.1.1.23). Catalysed by histidinol dehydrogenase: hisD (NCTC2676_1_01101).
(10) L-Histidinal => L-Histidine. L-Histidinal + H2O + NAD+ <=> L-Histidine + NADH + H+ (R01163, EC 1.1.1.23). Catalysed by histidinol dehydrogenase: hisD.

Reaction sequence 2 (genes listed for only part of it):
(1) L-Histidine => Urocanate. L-Histidine <=> Urocanate + Ammonia (R01168, EC 4.3.1.3). Catalysed by histidine ammonia-lyase: hutH (NCTC2676_1_00874).
(2) Urocanate => 4-Imidazolone-5-propanoate. 4-Imidazolone-5-propanoate <=> Urocanate + H2O (R02914, EC 4.2.1.49). Catalysed by urocanate hydratase: hutU (NCTC2676_1_00876).
(3) 4-Imidazolone-5-propanoate => N-Formimino-L-glutamate. 4-Imidazolone-5-propanoate + H2O <=> N-Formimino-L-glutamate (R02288, EC 3.5.2.7). Catalysed by imidazolonepropionase: hutI_1 (NCTC2676_1_00879).
(4) N-Formimino-L-glutamate => N-Formyl-L-glutamate. Reaction R02286.
(5) N-Formyl-L-glutamate => L-Glutamate. Reaction R00525.

Further reactions:
  Imidazole-4-acetaldehyde => Imidazole-4-acetate. Imidazole-4-acetaldehyde + NAD+ + H2O <=> Imidazole-4-acetate + NADH + H+ (R04065, EC 1.2.1.3). Catalysed by aldehyde dehydrogenase (NAD+): calB (NCTC2676_1_00077).

This pathway is Histidine metabolism - Arthrobacter agilis.
KEGG pathway aagi00340
Class: Metabolism > Amino acid metabolism

Modules complete in this genome:
  Histidine biosynthesis, PRPP => histidine (M00026)
